Organism: Phytopseudomonas punonensis. Proteins placed by automatic annotation (unreviewed entries).

Sub-pathway: L-homoserine from L-aspartate
Step 1 of 3: aspartate kinase (EC 2.7.2.4). Genes: SAMN05216288_2228 (A0A1M7CS80)
  L-aspartate + ATP = 4-phospho-L-aspartate + ADP [RHEA:23776]
Step 2 of 3: aspartate-semialdehyde dehydrogenase (EC 1.2.1.11). Genes: asd (SAMN05216288_2299, A0A1M7CZI1)
  L-aspartate 4-semialdehyde + phosphate + NADP(+) = 4-phospho-L-aspartate + NADPH + H(+) [RHEA:24284]
Step 3 of 3: homoserine dehydrogenase (EC 1.1.1.3). Genes: SAMN05216288_3946 (A0A1M7K4F1)
  L-homoserine + NAD(+) = L-aspartate 4-semialdehyde + NADH + H(+) [RHEA:15757]

Sub-pathway: O-succinyl-L-homoserine from L-homoserine
Step 1 of 1: homoserine O-succinyltransferase (EC 2.3.1.46). Genes: metXS (SAMN05216288_1645, A0A1M6ZN77)
  L-homoserine + succinyl-CoA = O-succinyl-L-homoserine + CoA [RHEA:22008]

Sub-pathway: L-homocysteine from O-succinyl-L-homoserine
Step 1 of 1. Genes: metZ (SAMN05216288_2309, A0A1M7D0Z3)
  O-succinyl-L-homoserine + hydrogen sulfide = L-homocysteine + succinate [RHEA:27826]

Sub-pathway: L-methionine from L-homocysteine (MetE route)
Step 1 of 1: 5-methyltetrahydropteroyltriglutamate--homocysteine S-methyltransferase (EC 2.1.1.14). Genes: metE (SAMN05216288_2849, A0A1M7FE13)
  5-methyltetrahydropteroyltri-L-glutamate + L-homocysteine = tetrahydropteroyltri-L-glutamate + L-methionine [RHEA:21196]

Sub-pathway: L-methionine from L-homocysteine (MetH route)
Step 1 of 1: methionine synthase (EC 2.1.1.13). Genes: SAMN05216288_3620 (A0A1M7ISB5)
  (6S)-5-methyl-5,6,7,8-tetrahydrofolate + L-homocysteine = (6S)-5,6,7,8-tetrahydrofolate + L-methionine [RHEA:11172]

Pathway: L-methionine biosynthesis via de novo pathway (amino-acid biosynthesis) in Phytopseudomonas punonensis.
